Pathway: Arginine biosynthesis - Biomaibacter acetigenes
KEGG pathway bacg00220
Organism: Biomaibacter acetigenes (Prokaryotes > Bacteria > Clostridia > Biomaibacter)
The steps and any description are KEGG's general ones. This genome's genes are matched to them by orthology.
Only part of this genome's gene assignments is listed here.
Class: Metabolism > Amino acid metabolism

## Arginine biosynthesis, ornithine => arginine (module M00844, complete in this genome)
(1) Carbamoyl phosphate + L-Ornithine => L-Citrulline. Carbamoyl phosphate + L-Ornithine <=> Orthophosphate + L-Citrulline (R01398, EC 2.1.3.3). Catalysed by ornithine carbamoyltransferase: D2962_00260, argF (D2962_01665).
(2) L-Citrulline + L-Aspartate => N-(L-Arginino)succinate. ATP + L-Citrulline + L-Aspartate <=> AMP + Diphosphate + N-(L-Arginino)succinate (R01954, EC 6.3.4.5). Catalysed by argininosuccinate synthase: D2962_01670.
(3) N-(L-Arginino)succinate => L-Arginine + Fumarate. N-(L-Arginino)succinate <=> Fumarate + L-Arginine (R01086, EC 4.3.2.1). Catalysed by argininosuccinate lyase: argH (D2962_01675).

## Ornithine-ammonia cycle (module M00978, partly present)
(1) Ammonia => L-Glutamine. ATP + L-Glutamate + Ammonia <=> ADP + Orthophosphate + L-Glutamine (R00253, EC 6.3.1.2). Catalysed by glutamine synthetase: glnA (D2962_16760), glnA (D2962_16765).
(2) L-Glutamine => Carbamoyl phosphate. 2 ATP + L-Glutamine + HCO3- + H2O <=> 2 ADP + Orthophosphate + L-Glutamate + Carbamoyl phosphate (R00575, EC 6.3.5.5). Catalysed by carbamoyl-phosphate synthase large subunit: D2962_16570; carbamoyl-phosphate synthase small subunit: D2962_12490, D2962_16575.
(3) Carbamoyl phosphate => L-Citrulline. Reaction R01398 (D2962_00260, argF), as in step 1 of module M00844.
(4) L-Citrulline => N-(L-Arginino)succinate. Reaction R01954 (D2962_01670), as in step 2 of module M00844.
(5) N-(L-Arginino)succinate => L-Arginine. Reaction R01086 (argH), as in step 3 of module M00844.
(6) L-Arginine => CO2 + Ammonia. Reaction R13308.

## Further reactions
- L-Glutamate => N-Acetyl-L-glutamate. Acetyl-CoA + L-Glutamate <=> CoA + N-Acetyl-L-glutamate (R00259, EC 2.3.1.1). Catalysed by amino-acid N-acetyltransferase: D2962_08495.
- N-Acetyl-L-citrulline => L-Citrulline. N-Acetyl-L-citrulline + H2O <=> Acetate + L-Citrulline (R09107, EC 3.5.1.16). Catalysed by acetylornithine deacetylase: D2962_00085.
- N-Acetylornithine => L-Ornithine. N-Acetylornithine + H2O <=> Acetate + L-Ornithine (R00669, EC 3.5.1.16). Catalysed by acetylornithine deacetylase: D2962_00085.
- L-Arginine => L-Ornithine + Urea. L-Arginine + H2O <=> L-Ornithine + Urea (R00551, EC 3.5.3.1). Catalysed by arginase: rocF (D2962_15655).
- L-Glutamate <=> Ammonia. L-Glutamate + NAD+ + H2O <=> 2-Oxoglutarate + Ammonia + NADH + H+ (R00243, EC 1.4.1.2). Catalysed by glutamate dehydrogenase: D2962_07835.
- Ammonia <=> Carbamoyl phosphate. ATP + Ammonia + HCO3- <=> ADP + Carbamoyl phosphate + H2O (R00150, EC 2.7.2.2). Catalysed by carbamate kinase: arcC (D2962_05775), arcC (D2962_15445).
- L-Glutamine => Ammonia. L-Glutamine + H2O <=> L-Glutamate + Ammonia (R00256, EC 3.5.1.2, 6.3.5.5). Catalysed by carbamoyl-phosphate synthase large subunit: D2962_16570; carbamoyl-phosphate synthase small subunit: D2962_12490, D2962_16575; phosphoribosylformylglycinamidine synthase subunit PurQ / glutaminase: purQ (D2962_11025).
- 2-Oxoglutarate => L-Glutamate. L-Aspartate + 2-Oxoglutarate <=> Oxaloacetate + L-Glutamate (R00355, EC 2.6.1.1). Catalysed by aspartate aminotransferase: D2962_07980.

## Modules complete in this genome
- Arginine biosynthesis, ornithine => arginine (M00844)
